Protein processing in endoplasmic reticulum - Snodgrassella alvi
KEGG pathway salv04141
Organism: Snodgrassella alvi (Prokaryotes > Bacteria > Betaproteobacteria > Snodgrassella)
Projected from a reference pathway through KEGG orthologs, so not all of it need apply to this organism.
Only part of this genome's gene assignments is listed here.
Class: Genetic Information Processing > Folding, sorting and degradation

[Genes]
SALWKB2_0713: Chaperone protein HtpG [K04079]
